A KEGG organism pathway
Organism: Wallemia ichthyophaga (Eukaryotes > Fungi > Basidiomycetes > Wallemiomycetes)
Genes are placed on KEGG's reference pathway by orthology. The organism may not use every step.

## Genes
  J056_003408: Casein kinase II subunit beta-1 [K03115]
  J056_002736: Casein kinase II subunit alpha [K03097; EC 2.7.11.1]
  J056_000715: Nucleolar protein 6 [K14544]
  J056_004798: Ribosomal RNA-processing protein 7 [K14545]
  J056_003184: U3 small nucleolar RNA-associated protein 5 [K14546]
  J056_003444: U3 small nucleolar RNA-associated protein 4 [K14548]
  J056_003057: U3 small nucleolar RNA-associated protein 15 [K14549]
  J056_003972: U3 small nucleolar RNA-associated protein 10 [K14550]
  J056_003341: WD repeat-containing protein 75 [K14552]
  J056_003808: putative U3 small nucleolar RNA-associated protein 18 [K14553]
  J056_003407: hypothetical protein [K14554]
  J056_004854: putative U3 small nucleolar RNA-associated protein 13 [K14555]
  J056_000524: hypothetical protein [K14556]
  J056_002764: U3 small nucleolar RNA-associated protein 6 [K14557]
  J056_004769: Periodic tryptophan protein 2-like protein [K14558]
  J056_002728: U3 small nucleolar RNA-associated protein MPP10 [K14559]
  J056_000879: U3 small nucleolar ribonucleoprotein IMP3 [K14560]
  J056_003908: U3 small nucleolar ribonucleoprotein IMP4 [K14561]
  J056_001673: rRNA 2'-O-methyltransferase fibrillarin 2 [K14563; EC 2.1.1.-]
  J056_000564: Nucleolar protein 56 [K14564]
  J056_003612: Nucleolar protein 58 [K14565]
  J056_002562: 13 kDa ribonucleoprotein-associated protein [K12845]
  J056_003932: H/ACA ribonucleoprotein complex subunit 4 [K11131; EC 5.4.99.-]
  J056_000916: H/ACA ribonucleoprotein complex subunit 2 [K11129]
  J056_001398: H/ACA ribonucleoprotein complex subunit 1 [K11128]
  J056_002129: H/ACA ribonucleoprotein complex subunit 3 [K11130]
  J056_002679: rRNA-processing protein FCF1-like protein [K14566]
  J056_001082: U3 small nucleolar RNA-associated protein 14 [K14567]
  J056_001132: Ribosomal RNA small subunit methyltransferase NEP1 [K14568; EC 2.1.1.260]
  J056_001947: Ribosome biosis protein bms1 [K14569]
  J056_003782: UPF0202 protein KRE33 [K14521; EC 2.3.1.-]
  J056_002377: putative RNA 3'-terminal phosphate cyclase-like protein [K11108]
  J056_003748: hypothetical protein [K14522; EC 3.1.26.5]
  J056_002905: Ribonuclease P protein subunit p29 [K03538; EC 3.1.26.5]
  J056_001745: Ribonuclease P protein subunit p30 [K03539; EC 3.1.26.5]
  J056_003537: hypothetical protein [K14570; EC 3.1.-.-]
  J056_002172: Exonuclease GOR [K14570; EC 3.1.-.-]
  J056_000401: putative oligoribonuclease [K13288; EC 3.1.-.-]
  J056_002308: 5'-3' exoribonuclease 1 [K12618; EC 3.1.13.-]
  J056_002813: 5'-3' exoribonuclease 2 [K12619; EC 3.1.13.-]
  J056_002335: putative nucleolar GTP-binding protein 1 [K06943]
  J056_001445: Nucleolar GTP-binding protein 2 [K14537]
  J056_003432: Guanine nucleotide-binding protein-like 3-like protein [K14538]
  J056_000016: Guanine nucleotide-binding protein-like 3-like protein [K14538]
  J056_003099: hypothetical protein [K14571]
  J056_003475: Midasin [K14572]
  J056_003168: hypothetical protein [K14573]
  J056_003080: 20S-pre-rRNA D-site endonuclease nob1 [K11883]
  J056_001518: Casein kinase I-like protein hhp1 [K14758; EC 2.7.11.1]
  J056_004187: GTP-binding nuclear protein spi1 [K07936]
  J056_002695: Exportin-1 [K14290]
  J056_003588: 60S ribosomal export protein NMD3 [K07562]
  J056_004123: mRNA export factor mex67 [K14284]
  J056_003672: NTF2-related export protein 1 [K14285]
  J056_000241: Eukaryotic translation initiation factor 6 [K03264]
  J056_000045: Ribosome maturation protein SBDS [K14574]
  J056_001478: Ribosome assembly protein 1 [K14536; EC 3.6.5.-]
  J056_003795: Large subunit GTPase 1-like protein [K14539; EC 3.6.1.-]
  J056_000699: ATPase family 2 protein [K14575]
  J056_003427: Putative adenylate kinase fap7 [K18532; EC 2.7.4.3]
  J056_001225: Serine/threonine-protein kinase rio1 [K07178; EC 2.7.11.1]
  J056_001115: Serine/threonine-protein kinase rio2 [K07179; EC 2.7.11.1]
  J056_004865: 18S ribosomal RNA [K01979]
  J056_004864: 5S ribosomal RNA [K01981]

This pathway is Ribosome biogenesis in eukaryotes - Wallemia ichthyophaga.
KEGG pathway wic03008
Class: Genetic Information Processing > Translation

Ribosomes are the cellular factories responsible for making proteins. In eukaryotes, ribosome biogenesis involves the production and correct assembly of four rRNAs and about 80 ribosomal proteins. It requires hundreds of factors not present in the mature particle. In the absence of these proteins, ribosome biogenesis is stalled and cell growth is terminated even under optimal growth conditions. The primary pre-rRNA transcript is assembled into the 90S pre-ribosome, which contains both 40S and 60S assembly factors. Within this complex, the pre-rRNA is cleaved. pre-60S ribosomes are subjected to several sequential processing steps in the nucleoplasm involving numerous assembly intermediates before it is exported to the cytoplasm and matured into the 60S ribosomal subunit. The pre-40S ribosome is matured to the small ribosomal subunit in the cytoplasm by cleavage.
